NAD(+) biosynthesis in Maylandia zebra

Class: Cofactor biosynthesis. Proteins placed by automatic annotation (unreviewed entries).

Sub-pathway: nicotinamide D-ribonucleotide from 5-phospho-alpha-D-ribose 1-diphosphate and nicotinamide
Step 1 of 1: nicotinamide phosphoribosyltransferase (EC 2.4.2.12). Genes: ENSMZEG00005010766.1 (A0A3P9BWC4)
  beta-nicotinamide D-ribonucleotide + diphosphate = 5-phospho-alpha-D-ribose 1-diphosphate + nicotinamide + H(+) [RHEA:16149]

Sub-pathway: nicotinate D-ribonucleotide from nicotinate
Step 1 of 1: nicotinate phosphoribosyltransferase (EC 6.3.4.21). Genes: ENSMZEG00005017359.1 (A0A3P9CLF8)
  5-phospho-alpha-D-ribose 1-diphosphate + nicotinate + ATP + H2O = nicotinate beta-D-ribonucleotide + ADP + phosphate + diphosphate [RHEA:36163]

Sub-pathway: quinolinate from L-kynurenine
Step 1 of 3: kynurenine 3-monooxygenase (EC 1.14.13.9). Genes: KMO (A0A3P9C244)
  L-kynurenine + NADPH + O2 + H(+) = 3-hydroxy-L-kynurenine + NADP(+) + H2O [RHEA:20545]
Step 2 of 3: kynureninase (EC 3.7.1.3). Genes: KYNU (A0A3P9CFM8)
  L-kynurenine + H2O = anthranilate + L-alanine + H(+) [RHEA:16813]
  3-hydroxy-L-kynurenine + H2O = 3-hydroxyanthranilate + L-alanine + H(+) [RHEA:25143]
Step 2 of 3: kynureninase (EC 3.7.1.3). Genes: KYNU (A0A3P9CG30)
  3-hydroxy-L-kynurenine + H2O = 3-hydroxyanthranilate + L-alanine + H(+) [RHEA:25143]
  L-kynurenine + H2O = anthranilate + L-alanine + H(+) [RHEA:16813]
Step 3 of 3: 3-hydroxyanthranilate 3,4-dioxygenase (EC 1.13.11.6). Genes: HAAO (A0A3P9CR14)
  3-hydroxyanthranilate + O2 = (2Z,4Z)-2-amino-3-carboxymuconate 6-semialdehyde [RHEA:17953]

Sub-pathway: nicotinate D-ribonucleotide from quinolinate
Step 1 of 1: nicotinate-nucleotide diphosphorylase (carboxylating) (EC 2.4.2.19). Genes: ENSMZEG00005012143.1 (A0A3P9C1P3)
  nicotinate beta-D-ribonucleotide + CO2 + diphosphate = quinolinate + 5-phospho-alpha-D-ribose 1-diphosphate + 2 H(+) [RHEA:12733]

Sub-pathway: deamido-NAD(+) from nicotinate D-ribonucleotide
Step 1 of 1: nicotinate-nucleotide adenylyltransferase (EC 2.7.7.18); nicotinamide-nucleotide adenylyltransferase (EC 2.7.7.1). Genes: ENSMZEG00005003102.1 (A0A3P9B278), ENSMZEG00005013473.1 (A0A3P9C754), ENSMZEG00005014212.1 (A0A3P9C9J4)
  nicotinate beta-D-ribonucleotide + ATP + H(+) = deamido-NAD(+) + diphosphate [RHEA:22860]
  beta-nicotinamide D-ribonucleotide + ATP + H(+) = diphosphate + NAD(+) [RHEA:21360]

Sub-pathway: NAD(+) from deamido-NAD(+) (L-Gln route)
Step 1 of 1: NAD(+) synthase (glutamine-hydrolyzing) (EC 6.3.5.1). Genes: ENSMZEG00005002498.1 (A0A3P9B042)
  deamido-NAD(+) + L-glutamine + ATP + H2O = L-glutamate + AMP + diphosphate + NAD(+) + H(+) [RHEA:24384]
